EMBL GEMs Trichococcus collinsii: Pentose phosphate pathway
Organism: Trichococcus collinsii
12 reactions and 12 genes.
The model file names no subsystems; reactions are grouped by the subsystem or pathway that their identifiers have in BiGG, VMH, KEGG or MetaCyc, so a group may be only a fragment of its pathway.

- 2-Dehydro-3-deoxy-D-gluconate 6-phosphate => Glyceraldehyde 3-phosphate + Pyruvate in the cytosol. 2-dehydro-3-deoxy-phosphogluconate aldolase (EC 4.1.2.55), encoded by WP_086985514.1 or WP_086986389.1.
- Glyceraldehyde 3-phosphate + Sedoheptulose 7-phosphate <=> D-Erythrose 4-phosphate + D-Fructose 6-phosphate in the cytosol. Transaldolase (EC 2.2.1.2), no gene assigned.
- Sedoheptulose 1,7-bisphosphate <=> Dihydroxyacetone phosphate + D-Erythrose 4-phosphate in the cytosol. Sedoheptulose 1,7-bisphosphate D-glyceraldehyde-3-phosphate-lyase (EC 4.1.2.13), encoded by WP_086985871.1 or WP_086987352.1.
- D-Erythrose 4-phosphate + D-Xylulose 5-phosphate <=> D-Fructose 6-phosphate + Glyceraldehyde 3-phosphate in the cytosol. Transketolase (EC 2.2.1.1), encoded by WP_086986682.1.
- Alpha-D-Ribose 5-phosphate + D-Xylulose 5-phosphate <=> Glyceraldehyde 3-phosphate + Sedoheptulose 7-phosphate in the cytosol. Transketolase (EC 2.2.1.1), encoded by WP_086986682.1.
- ATP + Sedoheptulose 7-phosphate => ADP + H+ + Sedoheptulose 1,7-bisphosphate in the cytosol. Phosphofructokinase (s7p) (EC 2.7.1.11), no gene assigned.
- D-Glucose 6-phosphate + NADP+ <=> 6-phospho-D-glucono-1,5-lactone + H+ + NADPH in the cytosol. Glucose 6-phosphate dehydrogenase (EC 1.1.1.49), encoded by WP_086985257.1.
- 6-phospho-D-glucono-1,5-lactone + H2O => 6-Phospho-D-gluconate + H+ in the cytosol. 6-phosphogluconolactonase (EC 3.1.1.31), encoded by WP_086987607.1.
- 6-Phospho-D-gluconate + NADP+ => CO2 + NADPH + D-Ribulose 5-phosphate in the cytosol. Phosphogluconate dehydrogenase (EC 1.1.1.44), encoded by WP_086985220.1.
- D-Ribulose 5-phosphate <=> D-Xylulose 5-phosphate in the cytosol. Ribulose 5-phosphate 3-epimerase (EC 5.1.3.1), encoded by WP_086985303.1.
- Alpha-D-Ribose 5-phosphate <=> D-Ribulose 5-phosphate in the cytosol. Ribose-5-phosphate isomerase (EC 5.3.1.6), encoded by WP_086987096.1 or WP_086987504.1.
- D-Glucose 6-phosphate <=> Beta D glucose 6 phosphate in the cytosol. Glucose 6 phosphate isomerase (EC 5.3.1.9), encoded by WP_086986470.1.